Organism: Tripterygium wilfordii
Source: MapMan bin assignment (PLAZA 5.0)

Genes assigned to this bin (1):
- TWI56G0329

MapMan bin: Protein modification > targeting peptide maturation > endomembrane system > SPC endoplasmic signal peptidase complex > component SPCs3
Identifier: 18.11.1.1.4
Parent bin: Protein modification > targeting peptide maturation > endomembrane system > SPC endoplasmic signal peptidase complex
